A KEGG organism pathway
Organism: Thermosipho africanus (Prokaryotes > Bacteria > Thermotogota > Thermosipho)
Genes are placed on KEGG's reference pathway by orthology. The organism may not use every step.

Reaction sequence 1 (genes listed for only part of it)
(1) D-Glyceraldehyde 3-phosphate + Pyruvate <=> 1-Deoxy-D-xylulose 5-phosphate. Pyruvate + D-Glyceraldehyde 3-phosphate <=> 1-Deoxy-D-xylulose 5-phosphate + CO2 (R05636, EC 2.2.1.7). Catalysed by 1-deoxy-D-xylulose-5-phosphate synthase: THA_486.
(2) 1-Deoxy-D-xylulose 5-phosphate => 2-C-Methyl-D-erythritol 4-phosphate. 2-C-Methyl-D-erythritol 4-phosphate + NADP+ <=> 1-Deoxy-D-xylulose 5-phosphate + NADPH + H+ (R05688, EC 1.1.1.267). Catalysed by 1-deoxy-D-xylulose-5-phosphate reductoisomerase: THA_253.
(3) 2-C-Methyl-D-erythritol 4-phosphate => 4-(Cytidine 5'-diphospho)-2-C-methyl-D-erythritol. Reaction R05633. No gene is listed for this step.
(4) 4-(Cytidine 5'-diphospho)-2-C-methyl-D-erythritol => 2-Phospho-4-(cytidine 5'-diphospho)-2-C-methyl-D-erythritol. 4-(Cytidine 5'-diphospho)-2-C-methyl-D-erythritol + ATP <=> 2-Phospho-4-(cytidine 5'-diphospho)-2-C-methyl-D-erythritol + ADP (R05634, EC 2.7.1.148). Catalysed by 4-diphosphocytidyl-2-C-methyl-D-erythritol kinase: ispE (THA_541).
(5) 2-Phospho-4-(cytidine 5'-diphospho)-2-C-methyl-D-erythritol => 2-C-Methyl-D-erythritol 2,4-cyclodiphosphate. 2-Phospho-4-(cytidine 5'-diphospho)-2-C-methyl-D-erythritol <=> 2-C-Methyl-D-erythritol 2,4-cyclodiphosphate + CMP (R05637, EC 4.6.1.12). Catalysed by 2-C-methyl-D-erythritol 2,4-cyclodiphosphate synthase: THA_473.
(6) 2-C-Methyl-D-erythritol 2,4-cyclodiphosphate => 1-Hydroxy-2-methyl-2-butenyl 4-diphosphate. 2-C-Methyl-D-erythritol 2,4-cyclodiphosphate + 2 Reduced ferredoxin <=> 1-Hydroxy-2-methyl-2-butenyl 4-diphosphate + H2O + 2 Oxidized ferredoxin (R08689, EC 1.17.7.1). Catalysed by (E)-4-hydroxy-3-methylbut-2-enyl-diphosphate synthase: ispG (THA_506). Alternatively: 1-Hydroxy-2-methyl-2-butenyl 4-diphosphate + H2O + Oxidized flavodoxin <=> 2-C-Methyl-D-erythritol 2,4-cyclodiphosphate + Reduced flavodoxin (R10859, EC 1.17.7.3). Catalysed by (E)-4-hydroxy-3-methylbut-2-enyl-diphosphate synthase: ispG.
(7) 1-Hydroxy-2-methyl-2-butenyl 4-diphosphate => Isopentenyl diphosphate. 1-Hydroxy-2-methyl-2-butenyl 4-diphosphate + 2 Reduced ferredoxin + 2 H+ <=> Isopentenyl diphosphate + 2 Oxidized ferredoxin + H2O (R05884, EC 1.17.7.4). Catalysed by 4-hydroxy-3-methylbut-2-en-1-yl diphosphate reductase: THA_1829.
(8) Isopentenyl diphosphate <=> Dimethylallyl diphosphate. Reaction R01123. No gene is listed for this step.

Reaction sequence 2
(1) Dimethylallyl diphosphate + Isopentenyl diphosphate => Geranyl diphosphate. Dimethylallyl diphosphate + Isopentenyl diphosphate <=> Diphosphate + Geranyl diphosphate (R01658, EC 2.5.1.1). Catalysed by geranylgeranyl diphosphate synthase, type I: THA_1508.
(2) Geranyl diphosphate + Isopentenyl diphosphate => trans,trans-Farnesyl diphosphate. Geranyl diphosphate + Isopentenyl diphosphate <=> Diphosphate + trans,trans-Farnesyl diphosphate (R02003, EC 2.5.1.10). Catalysed by geranylgeranyl diphosphate synthase, type I: THA_1508.
(3) trans,trans-Farnesyl diphosphate + Isopentenyl diphosphate => Geranylgeranyl diphosphate. trans,trans-Farnesyl diphosphate + Isopentenyl diphosphate <=> Diphosphate + Geranylgeranyl diphosphate (R02061, EC 2.5.1.29). Catalysed by geranylgeranyl diphosphate synthase, type I: THA_1508.

Further reactions
- Acetyl-CoA <=> Acetoacetyl-CoA. 2 Acetyl-CoA <=> CoA + Acetoacetyl-CoA (R00238, EC 2.3.1.9). Catalysed by acetyl-CoA C-acetyltransferase: THA_1440.
- 1-Hydroxy-2-methyl-2-butenyl 4-diphosphate => Dimethylallyl diphosphate. Dimethylallyl diphosphate + 2 Oxidized ferredoxin + H2O <=> 1-Hydroxy-2-methyl-2-butenyl 4-diphosphate + 2 Reduced ferredoxin + 2 H+ (R08210, EC 1.17.7.4). Catalysed by 4-hydroxy-3-methylbut-2-en-1-yl diphosphate reductase: THA_1829.
- trans,trans-Farnesyl diphosphate => di-trans,poly-cis-Undecaprenyl diphosphate. trans,trans-Farnesyl diphosphate + 8 Isopentenyl diphosphate <=> di-trans,poly-cis-Undecaprenyl diphosphate + 8 Diphosphate (R06447, EC 2.5.1.31). Catalysed by undecaprenyl diphosphate synthase: uppS (THA_1620).
- S-Farnesyl protein => Protein C-terminal S-farnesyl-L-cysteine. S-Farnesyl protein + H2O <=> Protein C-terminal S-farnesyl-L-cysteine + Peptide (R09845, EC 3.4.24.84). Catalysed by STE24 endopeptidase: THA_1029.

This pathway is Terpenoid backbone biosynthesis - Thermosipho africanus.
KEGG pathway taf00900
Class: Metabolism > Metabolism of terpenoids and polyketides
